Collagen degradation

Organism: Rattus norvegicus
Source: Reactome R-RNO-1442490; GO: collagen catabolic process (GO:0030574)

Inferred computationally, by protein orthology, from the curated human pathway; names of forms and residue numbers follow that pathway's proteins.

Evidence (PubMed): 15588825, 18073209, 10074939, 8999957, 18644377, 1666905, 12887053, 2477190, 11076937, 8576151, 20394413, 12353914, 3038863, 9818170, 21087458, 12801404, 3282560, 15257288, 6270089, 12079342

Parent pathway: Degradation of the extracellular matrix

Steps, following the curated links (steps without a link are placed after those that make their inputs):

1. Collagen type II degradation by MMP1,3,8,13,PRSS2
Inputs: Collagen type II fibril
Outputs: Cleaved collagen type II fibril
Takes place in: extracellular region
Catalysed by: MMP1,3,8,13, PRSS2, serine-type endopeptidase activity (EC 3.4.21.-)
Where:
  MMP1,3,8,13, PRSS2 = any of MMP1(100-469) (Mmp1b), MMP8, MMP13, MMP3(100-477) (Mmp3), Homologues of PRSS2(24-247)
  Homologues of PRSS2(24-247) = any of Try5(24-247), Prss3
Evidence (PubMed): 9119997, 3038863, 2005102, 16192646, 8609233, 6270089, 8576151
Next: step 12

2. Collagen type VIII degradation by MMP1
Inputs: Collagen type VIII fibril
Outputs: Cleaved collagen type VIII fibril
Takes place in: extracellular region
Catalysed by: MMP1(100-469) (Mmp1b), metalloendopeptidase activity (EC 3.4.24.-)
Evidence (PubMed): 2226849, 6694361, 6630235, 9438378, 22002996, 10428768
Next: step 12

3. Collagen type V degradation by MMP2,9,10
Inputs: Collagen V
Outputs: Cleaved collagen type V fibril
Takes place in: extracellular region
Catalysed by: MMP2,9,10, metalloendopeptidase activity (EC 3.4.24.-)
Where:
  MMP2,9,10 = any of Homologues of MMP10, MMP2(110-660) (Mmp2), MMP9(107-707) (Mmp9)
  Homologues of MMP10 = any of MMP10 (Mmp3), MMP10
Evidence (PubMed): 8314909, 7041891, 2548603, 9425231, 14623400, 3346334, 8305481, 22382088, 15383546, 10796876, 8037728, 6285893
Next: step 12

4. Collagen type VII degradation by MMP1,2,3
Inputs: Collagen type VII fibril
Outputs: Cleaved collagen type VII fibril
Takes place in: extracellular region
Catalysed by: MMP1,2,3, metalloendopeptidase activity (EC 3.4.24.-)
Where:
  MMP1,2,3 = any of MMP1(100-469) (Mmp1b), MMP2(110-660) (Mmp2), MMP3(100-477) (Mmp3)
Evidence (PubMed): 2537292, 10652000, 1704217
Next: step 12

5. Collagen type XVIII endostatin release
Inputs: Collagen type XVIII multimer
Outputs: Cleaved collagen type XVIII multimer + 3x4Hyp-3Hyp-GalHyl-COL18A1(?-1754)
Takes place in: extracellular region
Catalysed by: Endostatin-releasing proteases, serine-type endopeptidase activity (EC 3.4.21.-)
Where:
  3x4Hyp-3Hyp-GalHyl-COL18A1(?-1754): with 3 x (2S,4R)-4-hydroxyproline, (2S,3S)-3-hydroxyproline, O5-galactosyl-L-hydroxylysine
  Endostatin-releasing proteases = any of MMP13, MMP3(100-477) (Mmp3), MMP7(95-267) (Mmp7), MMP9(107-707) (Mmp9), MMP20, MMP12, Cathepsin L1, CTSB(80-126), CTSK
  Cathepsin L1 = complex of CTSL(292-333) (Ctsl), CTSL(114-288) (Ctsl)
Evidence (PubMed): 14698617, 12376553, 11119712, 15950618, 9008168, 20040604, 15254016, 9459295, 11581192, 10716919
Next: step 6

6. Endostatin degradation by cathepsins
Inputs: 3x4Hyp-3Hyp-GalHyl-COL18A1(?-1754)
Takes place in: extracellular region
Catalysed by: Endostatin-degrading cathepsins, serine-type endopeptidase activity
Where:
  Endostatin-degrading cathepsins = any of Cathepsin L1, CTSK, Cathepsin D dimer, Cathepsin B dimer
  Cathepsin D dimer = complex of CTSD(65-161), CTSD(169-412)
  Cathepsin B dimer = complex of CTSB(129-333), CTSB(80-126)
Evidence (PubMed): 11119712

7. Collagen type II degradation by MMP15
Inputs: Collagen type II fibril
Outputs: Cleaved collagen type II fibril
Takes place in: extracellular region
Catalysed by: MMP15 [plasma membrane], metalloendopeptidase activity (EC 3.4.24.-)
Evidence (PubMed): 8999957, 16825197, 12801404
Next: step 12

8. Collagen type III degradation by MMP14
Inputs: Collagen type III fibril
Outputs: Cleaved collagen type III fibril
Takes place in: extracellular region
Catalysed by: MMP14,TMPRSS6 [plasma membrane], metalloendopeptidase activity (EC 3.4.24.-)
Where:
  MMP14,TMPRSS6 = any of MMP14, TMPRSS6
Evidence (PubMed): 8999957
Next: step 12

9. Collagen type III degradation by MMP15
Inputs: Collagen type III fibril
Outputs: Cleaved collagen type III fibril
Takes place in: extracellular region
Catalysed by: MMP15 [plasma membrane], metalloendopeptidase activity (EC 3.4.24.-)
Evidence (PubMed): 16825197, 12801404
Next: step 12

10. Collagen type IV degradation by MMP2,3,4,9,10,12
Inputs: Collagen IV
Outputs: Cleaved collagen type IV networks
Takes place in: extracellular region
Catalysed by: MMP2,3,4,9,10,12, metalloendopeptidase activity (EC 3.4.24.-)
Where:
  Collagen IV = any of Collagen type IV alpha1.alpha1.alpha2 network, Collagen type IV alpha1.alpha2.alpha5.alpha6 network
  Cleaved collagen type IV networks = any of Cleaved collagen type IV alpha1.alpha1.alpha2 network, Cleaved collagen type IV alpha1.alpha2.alpha5.alpha6 network
  MMP2,3,4,9,10,12 = any of MMP2(110-660) (Mmp2), MMP3(100-477) (Mmp3), MMP7(95-267) (Mmp7), MMP9(107-707) (Mmp9), Homologues of MMP10, MMP12
Evidence (PubMed): 11375996, 2169335, 3095317, 3223920, 11025665, 6298220, 2253219, 8920930, 3997977, 3477804, 8314909, 1649600, 17088321, 2548603, 2430974, 1379048, 6258630
Next: step 12

11. Collagen type III degradation by MMP1,8,9,13
Inputs: Collagen type III fibril
Outputs: Cleaved collagen type III fibril
Takes place in: extracellular region
Catalysed by: MMP1,8,9,13, metalloendopeptidase activity (EC 3.4.24.-)
Where:
  MMP1,8,9,13 = any of MMP1(100-469) (Mmp1b), MMP13, MMP8, MMP9(107-707) (Mmp9)
Evidence (PubMed): 8999957, 2548603, 3038863, 17298441, 8609233, 20666994, 15257288, 6270089, 8576151
Next: step 12

12. Gelatin degradation by MMP1, 2, 3, 7, 8, 9, 12, 13
Inputs: Cleaved collagen fibrils
Takes place in: extracellular region
Catalysed by: MMP1-3, 7-9, 12, 13, metalloendopeptidase activity
Where:
  Cleaved collagen fibrils = any of Cleaved collagen type II fibril, Cleaved collagen type III fibril, Cleaved collagen type VII fibril, Cleaved collagen type VIII fibril, Cleaved collagen type X fibril, Cleaved collagen type XI fibril, Cleaved collagen type IV networks
  MMP1-3, 7-9, 12, 13 = any of MMP1(100-469) (Mmp1b), MMP12, MMP13, MMP2(110-660) (Mmp2), MMP3(100-477) (Mmp3), MMP7(95-267) (Mmp7), MMP8, MMP9(107-707) (Mmp9)
Evidence (PubMed): 10551873, 2551898, 11577169, 9651395, 7674939, 8920930, 8576151, 6285893, 9092507, 8463259, 2995374, 10809722, 2845110, 15257288, 2834383

13. Collagen type XV restin release
Inputs: Collagen type XV multimer
Outputs: Cleaved collagen type XV multimer + 3 3x4Hyp-3Hyp-GalHyl-COL15A1(1212-1388)
Takes place in: extracellular region
Where:
  3x4Hyp-3Hyp-GalHyl-COL15A1(1212-1388): with 3 x (2S,4R)-4-hydroxyproline, (2S,3S)-3-hydroxyproline, O5-galactosyl-L-hydroxylysine
Evidence (PubMed): 9176399, 10049780, 17355226, 10966814, 20847313, 20040604, 15684329, 20980607

14. Collagen type XIII ectodomain shedding
Inputs: Collagen type XIII [plasma membrane]
Outputs: Cleaved collagen type XIII [plasma membrane] + 3 3x4Hyp-3Hyp-GalHyl-COL13A1(?-717) [extracellular region]
Where:
  Collagen type XIII = complex of 3 3x4Hyp-3Hyp-GalHyl-COL13A1
  3x4Hyp-3Hyp-GalHyl-COL13A1: with 3 x (2S,4R)-4-hydroxyproline, (2S,3S)-3-hydroxyproline, O5-galactosyl-L-hydroxylysine
  Cleaved collagen type XIII = complex of 3 Col13a1 {3 x (2S,4R)-4-hydroxyproline, (2S,3S)-3-hydroxyproline, O5-galactosyl-L-hydroxylysine}
  3x4Hyp-3Hyp-GalHyl-COL13A1(?-717): with 3 x (2S,4R)-4-hydroxyproline, (2S,3S)-3-hydroxyproline, O5-galactosyl-L-hydroxylysine
Evidence (PubMed): 20844119, 9624150, 11013208, 15005656, 11223332, 10713152, 16091016, 11956183, 10722741

15. PXLP-K278-PHYKPL tetramer hydrolyses 5PHL
Inputs: H2O + 5PHL
Outputs: Pi + 2AMAS + NH4+
Takes place in: mitochondrial matrix
Catalysed by: PHYKPL tetramer, lyase activity (EC 4)
Where:
  5PHL = erythro-5-phosphonatoooxy-L-lysinium(1-)
  2AMAS = L-allysine zwitterion
  PHYKPL tetramer = complex of 4 PXLP-K278-PHYKPL
  PXLP-K278-PHYKPL: with N6-pyridoxal phosphate-L-lysine at 278
Evidence (PubMed): 22241472
Follows, from another pathway: HYKK phosphorylates 5HLYS (in Lysine catabolism)
Leads on, in another pathway, to: alpha-aminoadipoate semialdehyde + NAD+ => alpha-aminoadipate + NADH + H+ (in Lysine catabolism)

16. Collagen type XIX degradation
Inputs: Collagen type XIX
Takes place in: extracellular region
Where:
  Collagen type XIX = complex of 3 Col19a1 {3 x (2S,4R)-4-hydroxyproline, (2S,3S)-3-hydroxyproline, O5-galactosyl-L-hydroxylysine}
Evidence (PubMed): 7775380, 11169848, 12579531, 17308049, 12788917

17. Collagen type XXV ectomain shedding
Inputs: Collagen type XXV [plasma membrane]
Outputs: 3 Col25a1 {3 x (2S,4R)-4-hydroxyproline, (2S,3S)-3-hydroxyproline, O5-galactosyl-L-hydroxylysine} [extracellular region] + Cleaved collagen type XXV [plasma membrane]
Catalysed by: FURIN [plasma membrane], serine-type endopeptidase activity (EC 3.4.21.-)
Where:
  Collagen type XXV = complex of 3 Collagen alpha-1(XXV) chains
  Collagen alpha-1(XXV) chains = any of Col25a1 {3 x (2S,4R)-4-hydroxyproline, (2S,3S)-3-hydroxyproline, O5-galactosyl-L-hydroxylysine}, COL26A1
  Cleaved collagen type XXV = complex of 3 Col25a1 {3 x (2S,4R)-4-hydroxyproline, (2S,3S)-3-hydroxyproline, O5-galactosyl-L-hydroxylysine}
Evidence (PubMed): 11927537, 15615705, 15853808

Members (27): Col13a1, Col15a1, Col18a1, Col19a1, Col25a1, Col26a1, Ctsb, Ctsd, Ctsk, Ctsl, Furin, Mmp10, Mmp12, Mmp13, Mmp14, Mmp15, Mmp1b, Mmp2, Mmp20, Mmp3, Mmp7, Mmp8, Mmp9, Phykpl, Prss3, Tmprss6, Try5